L-phenylalanine biosynthesis in Pontibacillus marinus BH030004 = DSM 16465

Class: Amino-acid biosynthesis. Proteins placed by automatic annotation (unreviewed entries).

Sub-pathway: phenylpyruvate from prephenate
Step 1 of 1: prephenate dehydratase (EC 4.2.1.51). Genes: pheA (N783_07960, A0A0A5I6N5)
  prephenate + H(+) = 3-phenylpyruvate + CO2 + H2O [RHEA:21648]
